Organism: Fragaria vesca
Source: MapMan bin assignment (PLAZA 5.0)

Genes assigned to this bin (1):
- FvH4_5g35831

MapMan bin: Cell cycle organisation > mitosis and meiosis > chromosome segregation > kinetochore proteins > NDC80 outer kinetochore complex > component NDC80
Identifier: 13.3.2.3.2.1
Parent bin: Cell cycle organisation > mitosis and meiosis > chromosome segregation > kinetochore proteins > NDC80 outer kinetochore complex
